# Coenzyme metabolism > iron-sulfur cluster assembly machinery > plastidial SUF system > transfer phase > redox-dependent regulator (BolA4)

Organism: Solanum lycopersicum
Source: MapMan bin assignment (PLAZA 5.0)

Genes assigned to this bin (1):
- LOC101268264 (protein BOLA4, chloroplastic/mitochondrial)

Identifier: 7.11.1.2.5
Parent bin: Coenzyme metabolism > iron-sulfur cluster assembly machinery > plastidial SUF system > transfer phase
